Organism: Rattus norvegicus

Inferred computationally, by protein orthology, from the curated human pathway; names of forms and residue numbers follow that pathway's proteins.

Steps in order:

1. Thiamin transport across the plasma membrane
Equation: THMN [extracellular region] -> THMN [cytosol]
Enzyme or catalyst: SLC19A2/3 [plasma membrane], thiamine transmembrane transporter activity
Where:
  THMN = thiamine(1+)
  SLC19A2/3 = any of Slc19a2, SLC19A3
References, PMID: 16371350, 14615284, 16705148, 10391223, 10391221, 16790503, 10391222
Followed by: step 2

2. Thiamin is pyrophosphorylated
Equation: ATP + THMN -> TPP + AMP
Takes place in: cytosol
Enzyme or catalyst: 2xTPK1:Mg2+, thiamine diphosphokinase activity (EC 2.7.6.2)
Where:
  TPP = thiamine(1+) diphosphate(3-)
  2xTPK1:Mg2+ = complex of 2 TPK1, Mg2+
References, PMID: 11342111, 11342117, 11435118
Followed by: step 4

3. THTPA:Mg2+ hydrolyzes ThTP to TDP
Equation: H2O + ThTP -> TPP + Pi
Takes place in: cytosol
Enzyme or catalyst: THTPA:Mg2+, thiamine triphosphate phosphatase activity (EC 3.6.1.28)
Where:
  ThTP = thiamine(1+) triphosphate
  THTPA:Mg2+ = complex of THTPA, Mg2+
References, PMID: 11827967
Followed by: step 4

4. SLC25A19 transports ThDP from cytosol to mitochondrial matrix
Equation: TPP [cytosol] -> TPP [mitochondrial matrix]
Enzyme or catalyst: Slc25a19 [mitochondrial inner membrane], thiamine pyrophosphate transmembrane transporter activity
References, PMID: 18280798, 20583149

Genes (5): Slc19a2, Slc19a3, Slc25a19, Thtpa, Tpk1

These steps make up the pathway: Vitamin B1 (thiamin) metabolism
Reactome R-RNO-196819; GO: thiamine-containing compound metabolic process (GO:0042723)

Part of: Metabolism of water-soluble vitamins and cofactors

References, PMID: 3060175